Organism: Proteus columbae. Proteins placed by automatic annotation (unreviewed entries).

Sub-pathway: 4-amino-4-deoxy-alpha-L-arabinose undecaprenyl phosphate from UDP-4-deoxy-4-formamido-beta-L-arabinose and undecaprenyl phosphate
Step 1 of 2: undecaprenyl-phosphate 4-deoxy-4-formamido-L-arabinose transferase (EC 2.4.2.53). Genes: arnC (F1325_08395, A0A6I7DBR0)
  UDP-4-deoxy-4-formamido-beta-L-arabinose + di-trans,octa-cis-undecaprenyl phosphate = 4-deoxy-4-formamido-alpha-L-arabinopyranosyl di-trans,octa-cis-undecaprenyl phosphate + UDP [RHEA:27722]
Step 2 of 2: 4-deoxy-4-formamido-L-arabinose-phosphoundecaprenol deformylase (EC 3.5.1.n3). Genes: arnD (F1325_08405, A0A6I7DAK7)
  4-deoxy-4-formamido-alpha-L-arabinopyranosyl di-trans,octa-cis-undecaprenyl phosphate + H2O = 4-amino-4-deoxy-alpha-L-arabinopyranosyl di-trans,octa-cis-undecaprenyl phosphate + formate [RHEA:27734]

Pathway: 4-amino-4-deoxy-alpha-L-arabinose undecaprenyl phosphate biosynthesis (glycolipid biosynthesis) in Proteus columbae.
